Organism: Solanum lycopersicum
Source: MapMan bin assignment (MapMan store resource 539)

Small component SAE1 (1):
LOC101249529

Large component SAE2 (1):
- LOC101267748 (SUMO-activating enzyme subunit 2)

MapMan bin: Protein homeostasis > ubiquitin-proteasome system > ubiquitin-fold protein conjugation > SUMO conjugation (sumoylation) > SUMO activating E1 heterodimer
Identifier: 19.2.2.2.2
Parent bin: Protein homeostasis > ubiquitin-proteasome system > ubiquitin-fold protein conjugation > SUMO conjugation (sumoylation)
Child terms with annotated genes: Protein homeostasis > ubiquitin-proteasome system > ubiquitin-fold protein conjugation > SUMO conjugation (sumoylation) > SUMO activating E1 heterodimer > small component SAE1 (1); Protein homeostasis > ubiquitin-proteasome system > ubiquitin-fold protein conjugation > SUMO conjugation (sumoylation) > SUMO activating E1 heterodimer > large component SAE2 (1)
